Exchange and demand reactions in Azohydromonas australica DSM 1124
Subsystem of EMBL GEMs Azohydromonas australica DSM 1124, a genome-scale metabolic model of Azohydromonas australica DSM 1124. It holds 189 reactions.

Boundary reactions, extracellular space, both ways: D-Glucose; H2O; 1,4-alpha-D-glucan; 2-Dehydro-D-gluconate; H+; 3,4-Dihydroxybenzoate; 3,4-Dihydroxy-trans-cinnamate; L-Leucine; 3 Hydroxyphenylacetic acid; 3-Methylbutanoic acid; L-alanine-D-glutamate-meso-2,6-diaminoheptanedioate; 4-Hydroxybenzoate; L-Alanine; Chloride; L-Arabinose; L Arabinitol; Acetaldehyde; Acetate; Phosphate; R Acetoin; Adenosine; Inosine; Ammonium; Adenine; Agmatine; L-Malate; L-Asparagine; L-Cysteine; D-Alanine; Glycine; L-Threonine; Allantoin; AMP; Cys-Gly; Maltose; Fe3+; L-Lysine; L-Aspartate; L-Phenylalanine; Arsenite; Arsenate; Potassium; L-Proline; Cellobiose; Methanol; Butanesulfonate; Butanesulfonate; Butyrate (n-C4:0); Benzaldehyde; Benzoate; Calcium; 1,5-Diaminopentane; Choline sulfate; Citrate; Magnesium; Mn2+; Co2+; Zinc; Succinate; Formate; Cold adapted KDO(2)-lipid (A); Oxalate; CMP; CO2; Coniferol; Cu2+; Cu+; Cyanate; O2; L-Glutamate; Diacetyl; Deoxyadenosine; DAMP; Decanoate (n-C10:0); DCMP; Deoxycytidine; Dodecanoate (n-C12:0); DGMP; Deoxyguanosine; Dihydroxyacetone; D-Lactate; Dimethyl sulfide; Dimethyl sulfoxide; D-Serine; DTMP; Phosphoethanolamine KDO(2)-lipid (A); D-Galacturonate; Hexadecanoate (n-C16:0); Hexadecenoate (n-C16:1); Octadecanoate (n-C18:0); Octadecenoate (n-C18:1); Tetradecanoate (n-C14:0); Ethanesulfonate; Ethanesulfonate; Ethanol; H2; Fe2+; Enterochelin; D-Fructose; Fumarate; Sn-Glycero-3-phosphoethanolamine; Glycerophosphoglycerol; D-Galactose; D-Galactonate; D Galactarate; D-Galactarate; Reduced glutathione; D-Glucarate; D-Glucuronate; Glycine betaine; Glycolate; Glycerol; 4-Amino-4-deoxy-L-arabinose modified core oligosaccharide lipid A (G. metallireducens, variant 1); GMP; Guanosine; Oxidized glutathione; Hydrogen peroxide; Guanine; Hydrogen sulfide; 3-hydroxycinnamic acid; Hexanesulfonate; 4-Hydroxyphenylacetate; 3-(3-hydroxy-phenyl)propionate; Hypoxanthine; Taurine; Isobutyrate; L-Isoleucine; IMP; Isethionic acid; Isethionate; KDO(2)-lipid IV(A); Lactose; L-Lactate; D-Malate; Maltoheptaose; D-Mannose 6-phosphate; L-Methionine; Molybdate; Methanesulfonate; M-Xylene; NMN; Nitrite; UMP; N Ribosylnicotinamide C11H15N2O5; Nitrate; Nitric oxide; Oxaloacetate; Undecaprenyl diphosphate galactose-rhamnose-mannose-abequose-acetyl; Octanoate (n-C8:0); Orotate.

Boundary reactions, extracellular space, both ways: Phenylacetic acid; Phthiocerol dimycocerosate A (Mtb); (R)-Pantothenate; Propionate (n-C3:0); L-Prolinylglycine; P-methyltoluene; Pyruvate; Sulfate; Urate; L-Valine; Spermidine; Urea; D-Ribose; Salmochelin-S4; D-Sorbitol; Shikimate; Sulfite; Sulfur; Sulfoacetate; Sulfoacetate; Trans 4 Hydroxycinnamate; D-tartrate; Thymidine; Toluene; Trehalose; Thiosulfate; Tetradecenoate (n-C14:1); Uracil; Vanillin; Vanillate; Xanthine; Xanthosine 5'-phosphate.

Boundary reactions, cytosol, leaves the system: 2-Octaprenyl-6-hydroxyphenol; 4-Hydroxy-benzyl alcohol; 5'-deoxyribose; Bis-molybdopterin guanine dinucleotide; Heme O; Lipoate (protein bound); Siroheme.